A KEGG organism pathway
Organism: Mesomycoplasma neurolyticum (Prokaryotes > Bacteria > Mycoplasmatota > Mesomycoplasma)
Projected from a reference pathway through KEGG orthologs, so not all of it need apply to this organism.

Genes:
  dnaB (NCTC10166_00764): Replicative DNA helicase [K02314; EC 5.6.2.3]
  dnaC (NCTC10166_00909): replicative DNA helicase [K02314; EC 5.6.2.3]
  dnaG_1 (NCTC10166_00163): DNA primase [K02316; EC 2.7.7.101]
  dnaG_2 (NCTC10166_00462): DNA primase [K02316; EC 2.7.7.101]
  dnaG_3 (NCTC10166_00572): DNA primase [K02316; EC 2.7.7.101]
  dnaG_4 (NCTC10166_00878): DNA primase [K02316; EC 2.7.7.101]
  dnaE (NCTC10166_00686): DNA polymerase III subunit alpha [K02337; EC 2.7.7.7]
  dnaN (NCTC10166_00641): DNA polymerase III subunit beta [K02338; EC 2.7.7.7]
  holB (NCTC10166_00345): DNA polymerase III subunit delta' [K02341; EC 2.7.7.7]
  dnaX (NCTC10166_00349): DNA polymerase III subunit gamma/tau [K02343; EC 2.7.7.7]
  ruvA (NCTC10166_00789): holliday junction DNA helicase RuvA [K03550]
  ruvB (NCTC10166_00790): holliday junction DNA helicase RuvB [K03551; EC 5.6.2.4]
  recA (NCTC10166_00705): recombination protein RecA [K03553]
  recD (NCTC10166_00550): exodeoxyribonuclease V alpha subunit [K03581; EC 3.1.11.5]
  recO (NCTC10166_00563): DNA repair protein RecO (recombination protein O) [K03584]
  pcrA (NCTC10166_00048): ATP-dependent DNA helicase UvrD/PcrA/SRS2 [K03657; EC 5.6.2.4]
  recU (NCTC10166_00695): recombination protein U [K03700]
  polC (NCTC10166_00806): DNA polymerase III subunit alpha, Gram-positive type [K03763; EC 2.7.7.7]
  recR (NCTC10166_00347): recombination protein RecR [K06187]
  dnaI (NCTC10166_00690): primosomal protein DnaI [K11144]

Name of this pathway: Homologous recombination - Mesomycoplasma neurolyticum
KEGG pathway mnu03440
Class: Genetic Information Processing > Replication and repair
